A KEGG organism pathway
Organism: Halopseudomonas pelagia (Prokaryotes > Bacteria > other Gammaproteobacteria > Halopseudomonas)
Derived from the reference map by orthology, which does not show that the pathway is active here.

[Reactions]
Acrylamide => Acrylic acid. Acrylic acid + Ammonia <=> Acrylamide + H2O (R05551, EC 3.5.1.4). Catalysed by amidase: EAO82_17855, EAO82_07135, EAO82_03320.
3-Vinylcatechol => 2-Hydroxy-6-oxoocta-2,4,7-trienoate. 3-Vinylcatechol + Oxygen <=> 2-Hydroxy-6-oxoocta-2,4,7-trienoate (R05404, EC 1.13.11.2). Catalysed by catechol 2,3-dioxygenase: EAO82_09410, EAO82_00570.
2-Hydroxy-6-oxoocta-2,4,7-trienoate => Acrylic acid + 2-Hydroxy-2,4-pentadienoate. 2-Hydroxy-6-oxoocta-2,4,7-trienoate + H2O <=> 2-Hydroxy-2,4-pentadienoate + Acrylic acid (R05362, EC 3.7.1.9). Catalysed by 2-hydroxymuconate-semialdehyde hydrolase: EAO82_09420, EAO82_00560.
2-Phenylacetamide => Phenylacetic acid. 2-Phenylacetamide + H2O <=> Phenylacetic acid + Ammonia (R02540, EC 3.5.1.4). Catalysed by amidase: EAO82_17855, EAO82_07135, EAO82_03320.

This pathway is Styrene degradation - Halopseudomonas pelagia.
KEGG pathway hpeg00643
Class: Metabolism > Xenobiotics biodegradation and metabolism
